AMP biosynthesis via de novo pathway in Blastococcus aurantiacus

Class: Purine metabolism. Proteins placed by automatic annotation (unreviewed entries).

Sub-pathway: AMP from IMP
Step 1 of 2: adenylosuccinate synthase (EC 6.3.4.4). Genes: purA (SAMN05660662_3336, A0A1G7NSN2)
  IMP + L-aspartate + GTP = N(6)-(1,2-dicarboxyethyl)-AMP + GDP + phosphate + 2 H(+) [RHEA:15753]
Step 2 of 2: adenylosuccinate lyase (EC 4.3.2.2). Genes: SAMN05660662_3341 (A0A1G7NSZ7)
  (2S)-2-[5-amino-1-(5-phospho-beta-D-ribosyl)imidazole-4-carboxamido]succinate = 5-amino-1-(5-phospho-beta-D-ribosyl)imidazole-4-carboxamide + fumarate [RHEA:23920]
  N(6)-(1,2-dicarboxyethyl)-AMP = fumarate + AMP [RHEA:16853]
